AGORA2 Alistipes provencensis DSM 102308: Folate metabolism
Organism: Alistipes provencensis DSM 102308
24 reactions and 16 genes.

1. 4-amino-4-deoxychorismate synthase, EC 2.6.1.85
   chorismate + L-glutamine => 4-amino-4-deoxychorismate + L-glutamate  (cytosol)
   Genes: BN5935_RS12430

2. 4-aminobenzoate synthase, EC 4.1.3.38
   4-amino-4-deoxychorismate => 4-Aminobenzoate + H+ + Pyruvate  (cytosol)
   Genes: BN5935_RS12425

3. dihydropteroate synthase, EC 2.5.1.15
   2-Amino-4-hydroxy-6-hydroxymethyl-7,8-dihydropteridine + 4-Aminobenzoate => Dihydropteroate + H2O  (cytosol)
   Genes: BN5935_RS14140 or BN5935_RS04395

4. dihydrofolate synthase, EC 6.3.2.12
   ATP + Dihydropteroate + L-glutamate => ADP + 7,8-Dihydrofolate + H+ + phosphate  (cytosol)
   Genes: BN5935_RS04185 and BN5935_RS04185

5. dihydrofolate reductase, EC 1.5.1.3
   7,8-Dihydrofolate + NADP+ <=> Folate + NADPH  (cytosol)
   Genes: BN5935_RS07760

6. Dihydrofolate Reductase, EC 1.5.1.3
   7,8-Dihydrofolate + H+ + NADPH <=> NADP+ + 5,6,7,8-Tetrahydrofolate  (cytosol)
   Genes: BN5935_RS07760

7. TetrahydrofolateL-glutamate gamma-ligase (ADP-forming), EC 6.3.2.17
   ATP + L-glutamate + 5,6,7,8-Tetrahydrofolate => ADP + H+ + phosphate + Tetrahydrofolyl-[Glu](2)  (cytosol)
   Genes: BN5935_RS04185

8. Glutamate formiminotransferase (EC 2.1.2.5) @ Glutamate formyltransferase
   5-Formiminotetrahydrofolate + L-glutamate <=> N-Formimidoyl-L-glutamate + H+ + 5,6,7,8-Tetrahydrofolate  (cytosol)
   Genes: BN5935_RS12835 or BN5935_RS12835

9. rxn03005
   N2-Formyl-N1-(5-phospho-D-ribosyl)glycinamide + 2 H+ + 5,6,7,8-Tetrahydrofolate <=> N1-(5-Phospho-D-ribosyl)glycinamide + H2O + 5,10-Methenyltetrahydrofolate  (cytosol)
   Genes: BN5935_RS08260

10. aminomethyltransferase
   5-formyltetrahydrofolate(2-) + H+ <=> H2O + 5,10-Methenyltetrahydrofolate  (cytosol)
   Genes: BN5935_RS12225

11. Formiminotetrahydrofolate Cyclodeaminase (Ec 4.3.1.4), EC 3.2.1.18
   5-Formiminotetrahydrofolate + 2 H+ <=> 5,10-Methenyltetrahydrofolate + Ammonium  (cytosol)
   Genes: BN5935_RS12835

12. Methenyltetrahydrofolate Cyclohydrolase, EC 3.5.4.9
   H2O + 5,10-Methenyltetrahydrofolate <=> 10-Formyltetrahydrofolate + H+  (cytosol)
   Genes: BN5935_RS08275

13. Folylpolyglutamate Synthetase (10Fthf), EC 6.3.2.17
   10-Formyltetrahydrofolate + ATP + 4 L-glutamate => 10-formyltetrahydrofolate-[Glu](5) + ADP + 3 H2O + H+ + phosphate  (cytosol)
   Genes: BN5935_RS04185 and BN5935_RS04185

14. Methylenetetrahydrofolate Dehydrogenase (NADP), EC 1.5.1.5
   5,10-Methylenetetrahydrofolate + NADP+ <=> 5,10-Methenyltetrahydrofolate + NADPH  (cytosol)
   Genes: BN5935_RS08275

15. dihydropteroate synthase, EC 2.5.1.15
   2-Amino-4-hydroxy-6-hydroxymethyl-7,8-dihydropteridine diphosphate + 4-Aminobenzoate => Dihydropteroate + Diphosphate  (cytosol)
   Genes: BN5935_RS14140 or BN5935_RS04395

16. alkaline phosphatase (Dihydroneopterin), EC 3.1.3.1
   7,8-dihydroneopterin 3-triphosphate(4-) + 3 H2O => Dihydroneopterin + 2 H+ + 3 phosphate  (cytosol)
   Genes: BN5935_RS08900

17. dihydroneopterin aldolase, EC 4.1.2.25
   Dihydroneopterin => 2-Amino-4-hydroxy-6-hydroxymethyl-7,8-dihydropteridine + glycolaldehyde  (cytosol)
   Genes: BN5935_RS02730

18. 2-amino-4-hydroxy-6-hydroxymethyldihydropteridine diphosphokinase, EC 2.7.6.3
   2-Amino-4-hydroxy-6-hydroxymethyl-7,8-dihydropteridine + ATP => 2-Amino-4-hydroxy-6-hydroxymethyl-7,8-dihydropteridine diphosphate + AMP + H+  (cytosol)
   Genes: BN5935_RS04395

19. 5-Formethyltetrahydrofolate Cyclo-Ligase, EC 6.3.3.2
   5-formyltetrahydrofolate(2-) + ATP => ADP + 5,10-Methenyltetrahydrofolate + phosphate  (cytosol)
   Genes: BN5935_RS07890

20. methylenetetrahydrofolate reductase NADPH2, EC 1.5.1.20
   5-Methyltetrahydrofolate + NADP+ <=> 2 H+ + 5,10-Methylenetetrahydrofolate + NADPH  (cytosol)
   Genes: BN5935_RS01255

21. GTP 7, 8-8, 9-Dihydrolase, EC 3.5.4.16
   GTP + H2O => Formamidopyrimidine nucleoside triphosphate  (cytosol)
   Genes: BN5935_RS04945

22. Formamidopyrimidine Nucleoside Triphosphate 7, 8-8, 9-Dihydrolase, EC 3.5.4.16
   Formamidopyrimidine nucleoside triphosphate + H2O => 2,5-Diaminopyrimidine nucleoside triphosphate + Formate + H+  (cytosol)
   Genes: BN5935_RS04945

23. GTP 7, 8-8, 9-Dihydrolase, EC 3.5.4.16
   2,5-Diaminopyrimidine nucleoside triphosphate => 2,5-Diamino-6-(5-triphosphoryl-3,4-trihydroxy-2-oxopentyl)- amino-4-oxopyrimidine  (cytosol)
   Genes: BN5935_RS04945

24. 2-Amino-4-Hydroxy-6- (Erythro-1, 2, 3-Trihydroxypropyl) Dihydropteridine Triphosphate 7, 8-8, 9-Dihydrolase, EC 3.5.4.16
   7,8-dihydroneopterin 3-triphosphate(4-) + H2O => 2,5-Diamino-6-(5-triphosphoryl-3,4-trihydroxy-2-oxopentyl)- amino-4-oxopyrimidine  (cytosol)
   Genes: BN5935_RS04945 or BN5935_RS00345

Genes: BN5935_RS12425, BN5935_RS12430, BN5935_RS08900, BN5935_RS07760, BN5935_RS04185, BN5935_RS02730, BN5935_RS14140, BN5935_RS04395, BN5935_RS12225, BN5935_RS12835, BN5935_RS07890, BN5935_RS01255, BN5935_RS08275, BN5935_RS08260, BN5935_RS04945, BN5935_RS00345